Nitrate reduction (assimilation) in Bisbaumannia pacifica

Class: Nitrogen metabolism. Proteins placed by automatic annotation (unreviewed entries).

Other members. Genes: HPA02_14160 (A0A510X6Y0)
